One subsystem of EMBL GEMs Solemya velum gill symbiont WH, a genome-scale metabolic model of Solemya velum gill symbiont WH: 13 reactions and 6 genes.
The model file names no subsystems; reactions are grouped by the subsystem or pathway that their identifiers have in BiGG, VMH, KEGG or MetaCyc, so a group may be only a fragment of its pathway.

- 3-Methylbutanoic acid [extracellular space] <=> 3-Methylbutanoic acid [periplasm]. 3-methylbutanoic acid transport via diffusion (extracellular to periplasm), encoded by BOW06_RS09735.
- 3-Oxoadipate [extracellular space] <=> 3-Oxoadipate [periplasm]. 3OXOADPt LPAREN ex RPAREN, no gene assigned.
- Choline sulfate [extracellular space] <=> Choline sulfate [periplasm]. CHOLS LPAREN ex RPAREN, encoded by WP_043116532.1.
- Fe-enterobactin [extracellular space] + H+ [periplasm] => H+ [cytosol] + Fe-enterobactin [periplasm]. Fe-enterobactin transport via ton system (extracellular), no gene assigned.
- Guanine [extracellular space] <=> Guanine [periplasm]. Guanine transport via diffusion (extracellular to periplasm), encoded by BOW06_RS09735.
- Bicarbonate [extracellular space] <=> Bicarbonate [periplasm]. Bicarbonate transport via diffusion (extracellular to periplasm), no gene assigned.
- KDO(2)-lipid IV(A) [periplasm] => KDO(2)-lipid IV(A) [extracellular space]. KDO(2)-lipid IV A transport via vector (periplasm to extracellular), no gene assigned.
- H+ [periplasm] + Salmochelin-S4-Fe-III [extracellular space] => H+ [cytosol] + Salmochelin-S4-Fe-III [periplasm]. Salmochelin S4 Fe III transport via ton system extracellular, no gene assigned.
- Toluene [extracellular space] <=> Toluene [periplasm]. Toluene  outer membrane porin transport, encoded by WP_043116050.1 or BOW06_RS09735.
- Novobiocin [extracellular space] <=> Novobiocin [periplasm]. Novobiocin transport via diffusion (extracellular to periplasm), spontaneous (no gene).
- H+ [periplasm] + Novobiocin [periplasm] => H+ [cytosol] + Novobiocin [extracellular space]. Novobiocin transport via TolC system, encoded by BOW06_RS11085 and WP_043117236.1 and WP_078452786.1.
- Rifampin [extracellular space] <=> Rifampin [periplasm]. Rifampin transport via diffusion (extracellular to periplasm), spontaneous (no gene).
- H+ [periplasm] + Rifampin [periplasm] => H+ [cytosol] + Rifampin [extracellular space]. Rifampin transport via TolC system, encoded by BOW06_RS11085 and WP_043117236.1 and WP_078452786.1.

Subsystem: Transport, Outer Membrane